Organism: Marchantia polymorpha
Source: MapMan bin assignment (PLAZA 5.0)

Genes assigned to this bin (1):
- Mapoly0012s0180

MapMan bin: Chromatin organisation > nucleosome remodeling > SWI/SNF chromatin remodeling complexes > BAF-type modules > component GLTSCR
Identifier: 12.4.1.2.4
Parent bin: Chromatin organisation > nucleosome remodeling > SWI/SNF chromatin remodeling complexes > BAF-type modules
